Glycine, serine, alanine, and threonine metabolism in Luteimonas huabeiensis HB2
Subsystem of EMBL GEMs Luteimonas huabeiensis HB2, a genome-scale metabolic model of Luteimonas huabeiensis HB2. It holds 3 reactions and 2 genes.
The model file names no subsystems; reactions are grouped by the subsystem or pathway that their identifiers have in BiGG, VMH, KEGG or MetaCyc, so a group may be only a fragment of its pathway.

reaction | equation | compartment | EC | gene rule | PMID
GLYATi: Glycine C acetyltransferase  irreversible | L-2-Amino-3-oxobutanoate + CoA -> Acetyl-CoA + Glycine | cytosol | 2.3.1.37 | WP_024891183.1 | -
THRA2i: L-allo-Threonine Aldolase | L-Allo-threonine -> Acetaldehyde + Glycine | cytosol | 4.1.2.5 | WP_024889422.1 | -
THRAi: Threonine aldolase | L-Threonine -> Acetaldehyde + Glycine | cytosol | 4.1.2.5 | WP_024889422.1 | -

Genes: WP_024891183.1, WP_024889422.1